Regulon: Ciclev10005658m.g targets (part 2 of 2)
Species: Citrus clementina
Database: PlantRegMap
Method: promoter scan with the factor's binding motif, no further support

Genes with the motif in their promoter, continued:
Ciclev10017544m.g, Ciclev10017555m.g, Ciclev10017565m.g, Ciclev10017569m.g, Ciclev10017602m.g, Ciclev10017612m.g, Ciclev10017632m.g, Ciclev10017635m.g, Ciclev10017658m.g, Ciclev10017661m.g, Ciclev10017670m.g, Ciclev10017671m.g, Ciclev10017674m.g, Ciclev10017676m.g, Ciclev10017688m.g, Ciclev10017689m.g, Ciclev10017704m.g, Ciclev10017735m.g, Ciclev10017740m.g, Ciclev10017745m.g, Ciclev10017747m.g, Ciclev10017759m.g, Ciclev10017760m.g, Ciclev10017765m.g, Ciclev10017778m.g,
Ciclev10017780m.g, Ciclev10017783m.g, Ciclev10017808m.g, Ciclev10017822m.g, Ciclev10017843m.g, Ciclev10017846m.g, Ciclev10017860m.g, Ciclev10017864m.g, Ciclev10017865m.g, Ciclev10017885m.g, Ciclev10017890m.g, Ciclev10017903m.g, Ciclev10017930m.g, Ciclev10017955m.g, Ciclev10017965m.g, Ciclev10017985m.g, Ciclev10017990m.g, Ciclev10017993m.g, Ciclev10017994m.g, Ciclev10018002m.g, Ciclev10018016m.g, Ciclev10018028m.g, Ciclev10018063m.g, Ciclev10018071m.g, Ciclev10018075m.g,
Ciclev10018117m.g, Ciclev10018123m.g, Ciclev10018137m.g, Ciclev10018139m.g, Ciclev10018145m.g, Ciclev10018172m.g, Ciclev10018182m.g, Ciclev10018188m.g, Ciclev10018191m.g, Ciclev10018210m.g, Ciclev10018215m.g, Ciclev10018230m.g, Ciclev10018240m.g, Ciclev10018241m.g, Ciclev10018257m.g, Ciclev10018304m.g, Ciclev10018357m.g, Ciclev10018370m.g, Ciclev10018378m.g, Ciclev10018385m.g, Ciclev10018420m.g, Ciclev10018441m.g, Ciclev10018443m.g, Ciclev10018462m.g, Ciclev10018467m.g,
Ciclev10018477m.g, Ciclev10018484m.g, Ciclev10018498m.g, Ciclev10018510m.g, Ciclev10018525m.g, Ciclev10018553m.g, Ciclev10018592m.g, Ciclev10018602m.g, Ciclev10018609m.g, Ciclev10018622m.g, Ciclev10018626m.g, Ciclev10018639m.g, Ciclev10018645m.g, Ciclev10018666m.g, Ciclev10018680m.g, Ciclev10018690m.g, Ciclev10018697m.g, Ciclev10018707m.g, Ciclev10018752m.g, Ciclev10018759m.g, Ciclev10018793m.g, Ciclev10018804m.g, Ciclev10018806m.g, Ciclev10018835m.g, Ciclev10018858m.g,
Ciclev10018877m.g, Ciclev10018880m.g, Ciclev10018931m.g, Ciclev10018937m.g, Ciclev10018938m.g, Ciclev10019033m.g, Ciclev10019081m.g, Ciclev10019087m.g, Ciclev10019090m.g, Ciclev10019107m.g, Ciclev10019113m.g, Ciclev10019132m.g, Ciclev10019166m.g, Ciclev10019185m.g, Ciclev10019205m.g, Ciclev10019256m.g, Ciclev10019333m.g, Ciclev10019374m.g, Ciclev10019376m.g, Ciclev10019386m.g, Ciclev10019396m.g, Ciclev10019404m.g, Ciclev10019431m.g, Ciclev10019447m.g, Ciclev10019450m.g,
Ciclev10019465m.g, Ciclev10019470m.g, Ciclev10019473m.g, Ciclev10019541m.g, Ciclev10019543m.g, Ciclev10019577m.g, Ciclev10019660m.g, Ciclev10019720m.g, Ciclev10019729m.g, Ciclev10019753m.g, Ciclev10019760m.g, Ciclev10019800m.g, Ciclev10019820m.g, Ciclev10019823m.g, Ciclev10019913m.g, Ciclev10019927m.g, Ciclev10019932m.g, Ciclev10019938m.g, Ciclev10019975m.g, Ciclev10019986m.g, Ciclev10020004m.g, Ciclev10020013m.g, Ciclev10020076m.g, Ciclev10020127m.g, Ciclev10020197m.g,
Ciclev10020221m.g, Ciclev10020224m.g, Ciclev10020276m.g, Ciclev10020292m.g, Ciclev10020296m.g, Ciclev10020320m.g, Ciclev10020323m.g, Ciclev10020324m.g, Ciclev10020368m.g, Ciclev10020376m.g, Ciclev10020384m.g, Ciclev10020446m.g, Ciclev10020460m.g, Ciclev10020468m.g, Ciclev10020505m.g, Ciclev10020512m.g, Ciclev10020542m.g, Ciclev10020543m.g, Ciclev10020545m.g, Ciclev10020547m.g, Ciclev10020548m.g, Ciclev10020672m.g, Ciclev10020702m.g, Ciclev10020713m.g, Ciclev10020722m.g,
Ciclev10020741m.g, Ciclev10020777m.g, Ciclev10020825m.g, Ciclev10020863m.g, Ciclev10020896m.g, Ciclev10020900m.g, Ciclev10020925m.g, Ciclev10020947m.g, Ciclev10020951m.g, Ciclev10020958m.g, Ciclev10020959m.g, Ciclev10021009m.g, Ciclev10021021m.g, Ciclev10021062m.g, Ciclev10021075m.g, Ciclev10021083m.g, Ciclev10021087m.g, Ciclev10021110m.g, Ciclev10021162m.g, Ciclev10021174m.g, Ciclev10021219m.g, Ciclev10021220m.g, Ciclev10021224m.g, Ciclev10021371m.g, Ciclev10021379m.g,
Ciclev10021409m.g, Ciclev10021411m.g, Ciclev10021437m.g, Ciclev10021441m.g, Ciclev10021444m.g, Ciclev10021457m.g, Ciclev10021567m.g, Ciclev10021571m.g, Ciclev10021606m.g, Ciclev10021643m.g, Ciclev10021681m.g, Ciclev10021696m.g, Ciclev10021704m.g, Ciclev10021713m.g, Ciclev10021750m.g, Ciclev10021762m.g, Ciclev10021778m.g, Ciclev10021781m.g, Ciclev10021791m.g, Ciclev10021825m.g, Ciclev10021832m.g, Ciclev10021861m.g, Ciclev10021887m.g, Ciclev10021889m.g, Ciclev10021910m.g,
Ciclev10021945m.g, Ciclev10021976m.g, Ciclev10021992m.g, Ciclev10022000m.g, Ciclev10022074m.g, Ciclev10022160m.g, Ciclev10022186m.g, Ciclev10022187m.g, Ciclev10022209m.g, Ciclev10022254m.g, Ciclev10022280m.g, Ciclev10022291m.g, Ciclev10022355m.g, Ciclev10022378m.g, Ciclev10022385m.g, Ciclev10022388m.g, Ciclev10022428m.g, Ciclev10022440m.g, Ciclev10022449m.g, Ciclev10022485m.g, Ciclev10022487m.g, Ciclev10022489m.g, Ciclev10022492m.g, Ciclev10022497m.g, Ciclev10022536m.g,
Ciclev10022544m.g, Ciclev10022546m.g, Ciclev10022553m.g, Ciclev10022583m.g, Ciclev10022633m.g, Ciclev10022637m.g, Ciclev10022675m.g, Ciclev10022701m.g, Ciclev10022752m.g, Ciclev10022835m.g, Ciclev10022849m.g, Ciclev10022875m.g, Ciclev10022925m.g, Ciclev10022940m.g, Ciclev10022953m.g, Ciclev10022967m.g, Ciclev10022976m.g, Ciclev10023005m.g, Ciclev10023018m.g, Ciclev10023026m.g, Ciclev10023027m.g, Ciclev10023077m.g, Ciclev10023094m.g, Ciclev10023123m.g, Ciclev10023129m.g,
Ciclev10023156m.g, Ciclev10023173m.g, Ciclev10023188m.g, Ciclev10023208m.g, Ciclev10023210m.g, Ciclev10023217m.g, Ciclev10023218m.g, Ciclev10023255m.g, Ciclev10023282m.g, Ciclev10023285m.g, Ciclev10023294m.g, Ciclev10023295m.g, Ciclev10023324m.g, Ciclev10023332m.g, Ciclev10023343m.g, Ciclev10023393m.g, Ciclev10023399m.g, Ciclev10023403m.g, Ciclev10023404m.g, Ciclev10023405m.g, Ciclev10023432m.g, Ciclev10023456m.g, Ciclev10023486m.g, Ciclev10023510m.g, Ciclev10023514m.g,
Ciclev10023518m.g, Ciclev10023522m.g, Ciclev10023543m.g, Ciclev10023548m.g, Ciclev10023551m.g, Ciclev10023564m.g, Ciclev10023573m.g, Ciclev10023582m.g, Ciclev10023587m.g, Ciclev10023592m.g, Ciclev10023634m.g, Ciclev10023650m.g, Ciclev10023659m.g, Ciclev10023693m.g, Ciclev10023699m.g, Ciclev10023703m.g, Ciclev10023705m.g, Ciclev10023710m.g, Ciclev10023721m.g, Ciclev10023728m.g, Ciclev10023731m.g, Ciclev10023732m.g, Ciclev10023740m.g, Ciclev10023745m.g, Ciclev10023759m.g,
Ciclev10023790m.g, Ciclev10023791m.g, Ciclev10023792m.g, Ciclev10023796m.g, Ciclev10023797m.g, Ciclev10023805m.g, Ciclev10023808m.g, Ciclev10023810m.g, Ciclev10023824m.g, Ciclev10023855m.g, Ciclev10023866m.g, Ciclev10023873m.g, Ciclev10023878m.g, Ciclev10023894m.g, Ciclev10023902m.g, Ciclev10023911m.g, Ciclev10023937m.g, Ciclev10023954m.g, Ciclev10023977m.g, Ciclev10023985m.g, Ciclev10023988m.g, Ciclev10023990m.g, Ciclev10024023m.g, Ciclev10024024m.g, Ciclev10024030m.g,
Ciclev10024033m.g, Ciclev10024039m.g, Ciclev10024041m.g, Ciclev10024042m.g, Ciclev10024043m.g, Ciclev10024060m.g, Ciclev10024062m.g, Ciclev10024063m.g, Ciclev10024072m.g, Ciclev10024081m.g, Ciclev10024085m.g, Ciclev10024087m.g, Ciclev10024091m.g, Ciclev10024101m.g, Ciclev10024113m.g, Ciclev10024156m.g, Ciclev10024157m.g, Ciclev10024173m.g, Ciclev10024222m.g, Ciclev10024223m.g, Ciclev10024227m.g, Ciclev10024246m.g, Ciclev10024255m.g, Ciclev10024272m.g, Ciclev10024273m.g,
Ciclev10024286m.g, Ciclev10024287m.g, Ciclev10024290m.g, Ciclev10024301m.g, Ciclev10024314m.g, Ciclev10024315m.g, Ciclev10024320m.g, Ciclev10024364m.g, Ciclev10024377m.g, Ciclev10024396m.g, Ciclev10024399m.g, Ciclev10024407m.g, Ciclev10024427m.g, Ciclev10024431m.g, Ciclev10024491m.g, Ciclev10024501m.g, Ciclev10024502m.g, Ciclev10024505m.g, Ciclev10024521m.g, Ciclev10024543m.g, Ciclev10024544m.g, Ciclev10024554m.g, Ciclev10024555m.g, Ciclev10024567m.g, Ciclev10024572m.g,
Ciclev10024574m.g, Ciclev10024581m.g, Ciclev10024590m.g, Ciclev10024595m.g, Ciclev10024602m.g, Ciclev10024664m.g, Ciclev10024756m.g, Ciclev10024796m.g, Ciclev10024839m.g, Ciclev10024860m.g, Ciclev10024876m.g, Ciclev10024915m.g, Ciclev10024926m.g, Ciclev10024935m.g, Ciclev10024976m.g, Ciclev10024982m.g, Ciclev10024987m.g, Ciclev10025018m.g, Ciclev10025052m.g, Ciclev10025057m.g, Ciclev10025076m.g, Ciclev10025093m.g, Ciclev10025098m.g, Ciclev10025103m.g, Ciclev10025105m.g,
Ciclev10025107m.g, Ciclev10025152m.g, Ciclev10025189m.g, Ciclev10025192m.g, Ciclev10025251m.g, Ciclev10025280m.g, Ciclev10025293m.g, Ciclev10025311m.g, Ciclev10025329m.g, Ciclev10025339m.g, Ciclev10025352m.g, Ciclev10025377m.g, Ciclev10025395m.g, Ciclev10025411m.g, Ciclev10025452m.g, Ciclev10025464m.g, Ciclev10025501m.g, Ciclev10025567m.g, Ciclev10025598m.g, Ciclev10025619m.g, Ciclev10025621m.g, Ciclev10025657m.g, Ciclev10025695m.g, Ciclev10025703m.g, Ciclev10025754m.g,
Ciclev10025762m.g, Ciclev10025787m.g, Ciclev10025804m.g, Ciclev10025891m.g, Ciclev10025937m.g, Ciclev10025938m.g, Ciclev10025965m.g, Ciclev10025986m.g, Ciclev10025993m.g, Ciclev10026011m.g, Ciclev10026032m.g, Ciclev10026033m.g, Ciclev10026054m.g, Ciclev10026125m.g, Ciclev10026136m.g, Ciclev10026201m.g, Ciclev10026260m.g, Ciclev10026319m.g, Ciclev10026347m.g, Ciclev10026385m.g, Ciclev10026391m.g, Ciclev10026412m.g, Ciclev10026413m.g, Ciclev10026422m.g, Ciclev10026439m.g,
Ciclev10026534m.g, Ciclev10026552m.g, Ciclev10026557m.g, Ciclev10026574m.g, Ciclev10026581m.g, Ciclev10026604m.g, Ciclev10026656m.g, Ciclev10026672m.g, Ciclev10026719m.g, Ciclev10026733m.g, Ciclev10026756m.g, Ciclev10026787m.g, Ciclev10026797m.g, Ciclev10026799m.g, Ciclev10026842m.g, Ciclev10026846m.g, Ciclev10026858m.g, Ciclev10026900m.g, Ciclev10026911m.g, Ciclev10026925m.g, Ciclev10026927m.g, Ciclev10026942m.g, Ciclev10026949m.g, Ciclev10026974m.g, Ciclev10026994m.g,
Ciclev10026997m.g, Ciclev10026999m.g, Ciclev10027007m.g, Ciclev10027019m.g, Ciclev10027023m.g, Ciclev10027025m.g, Ciclev10027038m.g, Ciclev10027050m.g, Ciclev10027072m.g, Ciclev10027074m.g, Ciclev10027091m.g, Ciclev10027100m.g, Ciclev10027128m.g, Ciclev10027163m.g, Ciclev10027171m.g, Ciclev10027176m.g, Ciclev10027178m.g, Ciclev10027204m.g, Ciclev10027216m.g, Ciclev10027227m.g, Ciclev10027231m.g, Ciclev10027251m.g, Ciclev10027268m.g, Ciclev10027278m.g, Ciclev10027335m.g,
Ciclev10027346m.g, Ciclev10027352m.g, Ciclev10027357m.g, Ciclev10027368m.g, Ciclev10027413m.g, Ciclev10027472m.g, Ciclev10027473m.g, Ciclev10027474m.g, Ciclev10027479m.g, Ciclev10027510m.g, Ciclev10027515m.g, Ciclev10027520m.g, Ciclev10027523m.g, Ciclev10027538m.g, Ciclev10027541m.g, Ciclev10027584m.g, Ciclev10027590m.g, Ciclev10027591m.g, Ciclev10027603m.g, Ciclev10027610m.g, Ciclev10027624m.g, Ciclev10027625m.g, Ciclev10027629m.g, Ciclev10027646m.g, Ciclev10027665m.g,
Ciclev10027686m.g, Ciclev10027696m.g, Ciclev10027712m.g, Ciclev10027713m.g, Ciclev10027720m.g, Ciclev10027721m.g, Ciclev10027725m.g, Ciclev10027727m.g, Ciclev10027752m.g, Ciclev10027755m.g, Ciclev10027760m.g, Ciclev10027763m.g, Ciclev10027770m.g, Ciclev10027776m.g, Ciclev10027780m.g, Ciclev10027800m.g, Ciclev10027836m.g, Ciclev10027872m.g, Ciclev10027900m.g, Ciclev10027911m.g, Ciclev10027912m.g, Ciclev10027913m.g, Ciclev10027944m.g, Ciclev10027962m.g, Ciclev10027973m.g,
Ciclev10027997m.g, Ciclev10028039m.g, Ciclev10028040m.g, Ciclev10028046m.g, Ciclev10028051m.g, Ciclev10028055m.g, Ciclev10028080m.g, Ciclev10028116m.g, Ciclev10028120m.g, Ciclev10028125m.g, Ciclev10028134m.g, Ciclev10028168m.g, Ciclev10028169m.g, Ciclev10028187m.g, Ciclev10028190m.g, Ciclev10028201m.g, Ciclev10028241m.g, Ciclev10028269m.g, Ciclev10028275m.g, Ciclev10028278m.g, Ciclev10028281m.g, Ciclev10028300m.g, Ciclev10028302m.g, Ciclev10028333m.g, Ciclev10028350m.g,
Ciclev10028354m.g, Ciclev10028417m.g, Ciclev10028428m.g, Ciclev10028443m.g, Ciclev10028452m.g, Ciclev10028501m.g, Ciclev10028504m.g, Ciclev10028537m.g, Ciclev10028557m.g, Ciclev10028580m.g, Ciclev10028582m.g, Ciclev10028614m.g, Ciclev10028655m.g, Ciclev10028672m.g, Ciclev10028714m.g, Ciclev10028715m.g, Ciclev10028728m.g, Ciclev10028756m.g, Ciclev10028796m.g, Ciclev10028815m.g, Ciclev10028816m.g, Ciclev10028818m.g, Ciclev10028845m.g, Ciclev10028851m.g, Ciclev10028887m.g,
Ciclev10028906m.g, Ciclev10028909m.g, Ciclev10028910m.g, Ciclev10028912m.g, Ciclev10028941m.g, Ciclev10028947m.g, Ciclev10029044m.g, Ciclev10029069m.g, Ciclev10029094m.g, Ciclev10029171m.g, Ciclev10029187m.g, Ciclev10029192m.g, Ciclev10029203m.g, Ciclev10029214m.g, Ciclev10029223m.g, Ciclev10029250m.g, Ciclev10029299m.g, Ciclev10029356m.g, Ciclev10029376m.g, Ciclev10029379m.g, Ciclev10029406m.g, Ciclev10029417m.g, Ciclev10029501m.g, Ciclev10029503m.g, Ciclev10029511m.g,
Ciclev10029533m.g, Ciclev10029538m.g, Ciclev10029559m.g, Ciclev10029584m.g, Ciclev10029606m.g, Ciclev10029622m.g, Ciclev10029633m.g, Ciclev10029640m.g, Ciclev10029651m.g, Ciclev10029673m.g, Ciclev10029681m.g, Ciclev10029726m.g, Ciclev10029742m.g, Ciclev10029745m.g, Ciclev10029782m.g, Ciclev10029815m.g, Ciclev10029831m.g, Ciclev10029833m.g, Ciclev10029834m.g, Ciclev10029836m.g, Ciclev10029854m.g, Ciclev10029871m.g, Ciclev10029903m.g, Ciclev10029919m.g, Ciclev10029929m.g,
Ciclev10029936m.g, Ciclev10029946m.g, Ciclev10029951m.g, Ciclev10029958m.g, Ciclev10029985m.g, Ciclev10029989m.g, Ciclev10029992m.g, Ciclev10029993m.g, Ciclev10030002m.g, Ciclev10030057m.g, Ciclev10030070m.g, Ciclev10030074m.g, Ciclev10030080m.g, Ciclev10030083m.g, Ciclev10030086m.g, Ciclev10030095m.g, Ciclev10030098m.g, Ciclev10030100m.g, Ciclev10030108m.g, Ciclev10030132m.g, Ciclev10030142m.g, Ciclev10030154m.g, Ciclev10030155m.g, Ciclev10030160m.g, Ciclev10030172m.g,
Ciclev10030173m.g, Ciclev10030188m.g, Ciclev10030190m.g, Ciclev10030193m.g, Ciclev10030205m.g, Ciclev10030206m.g, Ciclev10030214m.g, Ciclev10030233m.g, Ciclev10030261m.g, Ciclev10030268m.g, Ciclev10030278m.g, Ciclev10030283m.g, Ciclev10030288m.g, Ciclev10030299m.g, Ciclev10030315m.g, Ciclev10030325m.g, Ciclev10030343m.g, Ciclev10030349m.g, Ciclev10030352m.g, Ciclev10030359m.g, Ciclev10030379m.g, Ciclev10030403m.g, Ciclev10030432m.g, Ciclev10030433m.g, Ciclev10030461m.g,
Ciclev10030471m.g, Ciclev10030532m.g, Ciclev10030535m.g, Ciclev10030542m.g, Ciclev10030548m.g, Ciclev10030556m.g, Ciclev10030559m.g, Ciclev10030560m.g, Ciclev10030563m.g, Ciclev10030581m.g, Ciclev10030594m.g, Ciclev10030603m.g, Ciclev10030624m.g, Ciclev10030627m.g, Ciclev10030635m.g, Ciclev10030649m.g, Ciclev10030651m.g, Ciclev10030655m.g, Ciclev10030667m.g, Ciclev10030686m.g, Ciclev10030694m.g, Ciclev10030744m.g, Ciclev10030820m.g, Ciclev10030834m.g, Ciclev10030859m.g,
Ciclev10030882m.g, Ciclev10030887m.g, Ciclev10030905m.g, Ciclev10030907m.g, Ciclev10030920m.g, Ciclev10030945m.g, Ciclev10030948m.g, Ciclev10030949m.g, Ciclev10031016m.g, Ciclev10031032m.g, Ciclev10031049m.g, Ciclev10031076m.g, Ciclev10031090m.g, Ciclev10031097m.g, Ciclev10031102m.g, Ciclev10031145m.g, Ciclev10031175m.g, Ciclev10031182m.g, Ciclev10031192m.g, Ciclev10031208m.g, Ciclev10031223m.g, Ciclev10031248m.g, Ciclev10031264m.g, Ciclev10031268m.g, Ciclev10031299m.g,
Ciclev10031331m.g, Ciclev10031355m.g, Ciclev10031361m.g, Ciclev10031364m.g, Ciclev10031397m.g, Ciclev10031399m.g, Ciclev10031477m.g, Ciclev10031489m.g, Ciclev10031499m.g, Ciclev10031509m.g, Ciclev10031536m.g, Ciclev10031572m.g, Ciclev10031602m.g, Ciclev10031618m.g, Ciclev10031680m.g, Ciclev10031694m.g, Ciclev10031726m.g, Ciclev10031750m.g, Ciclev10031756m.g, Ciclev10031790m.g, Ciclev10031856m.g, Ciclev10031876m.g, Ciclev10031888m.g, Ciclev10031900m.g, Ciclev10031922m.g,
Ciclev10031966m.g, Ciclev10031969m.g, Ciclev10031975m.g, Ciclev10031990m.g, Ciclev10032010m.g, Ciclev10032012m.g, Ciclev10032030m.g, Ciclev10032055m.g, Ciclev10032065m.g, Ciclev10032114m.g, Ciclev10032127m.g, Ciclev10032190m.g, Ciclev10032212m.g, Ciclev10032214m.g, Ciclev10032244m.g, Ciclev10032268m.g, Ciclev10032323m.g, Ciclev10032331m.g, Ciclev10032343m.g, Ciclev10032350m.g, Ciclev10032390m.g, Ciclev10032396m.g, Ciclev10032406m.g, Ciclev10032471m.g, Ciclev10032474m.g,
Ciclev10032489m.g, Ciclev10032493m.g, Ciclev10032498m.g, Ciclev10032510m.g, Ciclev10032511m.g, Ciclev10032548m.g, Ciclev10032559m.g, Ciclev10032560m.g, Ciclev10032562m.g, Ciclev10032615m.g, Ciclev10032636m.g, Ciclev10032637m.g, Ciclev10032688m.g, Ciclev10032689m.g, Ciclev10032696m.g, Ciclev10032697m.g, Ciclev10032722m.g, Ciclev10032737m.g, Ciclev10032743m.g, Ciclev10032797m.g, Ciclev10032804m.g, Ciclev10032828m.g, Ciclev10032838m.g, Ciclev10032893m.g, Ciclev10032915m.g,
Ciclev10032938m.g, Ciclev10032942m.g, Ciclev10032949m.g, Ciclev10032971m.g, Ciclev10032983m.g, Ciclev10033001m.g, Ciclev10033015m.g, Ciclev10033026m.g, Ciclev10033100m.g, Ciclev10033143m.g, Ciclev10033148m.g, Ciclev10033157m.g, Ciclev10033178m.g, Ciclev10033190m.g, Ciclev10033206m.g, Ciclev10033212m.g, Ciclev10033233m.g, Ciclev10033256m.g, Ciclev10033260m.g, Ciclev10033302m.g, Ciclev10033305m.g, Ciclev10033307m.g, Ciclev10033310m.g, Ciclev10033314m.g, Ciclev10033338m.g,
Ciclev10033364m.g, Ciclev10033369m.g, Ciclev10033393m.g, Ciclev10033395m.g, Ciclev10033402m.g, Ciclev10033478m.g, Ciclev10033482m.g, Ciclev10033506m.g, Ciclev10033516m.g, Ciclev10033520m.g, Ciclev10033521m.g, Ciclev10033530m.g, Ciclev10033532m.g, Ciclev10033547m.g, Ciclev10033576m.g, Ciclev10033578m.g, Ciclev10033591m.g, Ciclev10033592m.g, Ciclev10033599m.g, Ciclev10033600m.g, Ciclev10033605m.g, Ciclev10033608m.g, Ciclev10033612m.g, Ciclev10033618m.g, Ciclev10033620m.g,
Ciclev10033652m.g, Ciclev10033670m.g, Ciclev10033671m.g, Ciclev10033674m.g, Ciclev10033694m.g, Ciclev10033703m.g, Ciclev10033708m.g, Ciclev10033725m.g, Ciclev10033726m.g, Ciclev10033731m.g, Ciclev10033750m.g, Ciclev10033776m.g, Ciclev10033801m.g, Ciclev10033809m.g, Ciclev10033818m.g, Ciclev10033820m.g, Ciclev10033833m.g, Ciclev10033859m.g, Ciclev10033870m.g, Ciclev10033896m.g, Ciclev10033899m.g, Ciclev10033902m.g, Ciclev10033910m.g, Ciclev10033918m.g, Ciclev10033938m.g,
Ciclev10033941m.g, Ciclev10033954m.g, Ciclev10033960m.g
